Organism: Rattus norvegicus (translated from human by orthology)
Evidence: text mining, prediction, high-throughput screens or automatic expansion of pathway diagrams; not curated as such by hand

Text-mined or predicted regulation:
Mapk8 acts on [this gene product] [NetworKIN; PMID 17570479]
Transcription factors without a cited paper, each regulates transcription of [this gene product]: A6HRJ3 [ReMap, DoRothEA confidence D]; A6JNT8 [ENCODE-proximal]; Egr1, Esr1, Ets1, Foxa1, Gata2, Gata3, Mitf [PAZAR, DoRothEA confidence D]; Tfap2c [JASPAR, PAZAR, DoRothEA confidence C]

Target: Fzr1
Identifier: B1WCA1